L-kynurenine degradation in Dyella monticola

Class: Amino-acid degradation. Proteins placed by automatic annotation (unreviewed entries).

Sub-pathway: L-alanine and anthranilate from L-kynurenine
Step 1 of 1: kynureninase (EC 3.7.1.3). Genes: kynU (DWU98_02470, A0A370X8U3)
  3-hydroxy-L-kynurenine + H2O = 3-hydroxyanthranilate + L-alanine + H(+) [RHEA:25143]
  L-kynurenine + H2O = anthranilate + L-alanine + H(+) [RHEA:16813]
